Organism: Mediterraneibacter gnavus CC55_001C. Proteins placed by automatic annotation (unreviewed entries).

Sub-pathway: alpha-ribazole from 5,6-dimethylbenzimidazole
Step 1 of 2: nicotinate-nucleotide--dimethylbenzimidazole phosphoribosyltransferase (EC 2.4.2.21). Genes: cobT (HMPREF1201_02703, A0A829NBY4)
  5,6-dimethylbenzimidazole + nicotinate beta-D-ribonucleotide = alpha-ribazole 5'-phosphate + nicotinate + H(+) [RHEA:11196]

Pathway: alpha-ribazole biosynthesis (nucleoside biosynthesis) in Mediterraneibacter gnavus CC55_001C.
